Organism: Oryza sativa ssp. japonica
Source: MapMan bin assignment (PLAZA 5.0)

Genes assigned to this bin (1):
- LOC4351694 (photosystem I reaction center subunit N, chloroplastic)

MapMan bin: Photosynthesis > photophosphorylation > photosystem I > PS-I complex > component PsaN
Identifier: 1.1.4.2.14
Parent bin: Photosynthesis > photophosphorylation > photosystem I > PS-I complex
